Protein ubiquitination in Zapornia atra

Class: Protein modification. Proteins placed by automatic annotation (unreviewed entries).

Member: small monomeric GTPase (EC 3.6.5.2). Genes: Rab40b (ZAPATR_R03335, A0A7L3FCF1), Rab40c (ZAPATR_R13416, A0A7L3FR92)
  GTP + H2O = GDP + phosphate + H(+) [RHEA:19669]
Member: non-specific serine/threonine protein kinase (EC 2.7.11.1). Genes: Dcaf1 (ZAPATR_R07197, A0A7L3FFF3)
  L-threonyl-[protein] + ATP = O-phospho-L-threonyl-[protein] + ADP + H(+) [RHEA:46608]
  L-seryl-[protein] + ATP = O-phospho-L-seryl-[protein] + ADP + H(+) [RHEA:17989]
Other members. Genes: Asb5 (ZAPATR_R04753, A0A7L3EYI3), Siah2 (ZAPATR_R10420, A0A7L3EZ57), Siah1 (ZAPATR_R05239, A0A7L3EZQ5), Ddb1 (ZAPATR_R11845, A0A7L3EZZ2), Anapc2 (ZAPATR_R03482, A0A7L3F004), Cish (ZAPATR_R09437, A0A7L3F1S1), Dcaf13 (ZAPATR_R08895, A0A7L3F2H8), Cbll1 (ZAPATR_R04557, A0A7L3F2R3), Dtx3l_0 (ZAPATR_R09742, A0A7L3F450), Crbn (ZAPATR_R01994, A0A7L3F4C2), Spsb4 (ZAPATR_R13457, A0A7L3F4W0), Asb12 (ZAPATR_R00440, A0A7L3F577), Dtx3l_1 (ZAPATR_R09236, A0A7L3F6N8), Nedd4l (ZAPATR_R09903, A0A7L3F763), Trip12 (ZAPATR_R05081, A0A7L3F7E6), Cul4b (ZAPATR_R00653, A0A7L3F7F0), Dtx1 (ZAPATR_R13051, A0A7L3F7T7), Hectd1 (ZAPATR_R07693, A0A7L3F8D3), Ube4b (ZAPATR_R02461, A0A7L3F8X9), Klhl15 (ZAPATR_R05105, A0A7L3F935), Cblb (ZAPATR_R09562, A0A7L3F9L5), Socs2 (ZAPATR_R05139, A0A7L3F9R8), Asb7 (ZAPATR_R05864, A0A7L3F9T3), Asb1 (ZAPATR_R10747, A0A7L3F9U7), Tulp4 (ZAPATR_R04886, A0A7L3FA04), Tiparp (ZAPATR_R09174, A0A7L3FB65), Asb18 (ZAPATR_R13450, A0A7L3FBN0), Klhl22 (ZAPATR_R04800, A0A7L3FCP3), Klhl21 (ZAPATR_R06165, A0A7L3FCT2), Asb3 (ZAPATR_R11022, A0A7L3FD82), Spsb1 (ZAPATR_R13009, A0A7L3FDR3), Rnf43 (ZAPATR_R05049, A0A7L3FEA0), Sh3rf3 (ZAPATR_R03394, A0A7L3FEV0), Ltn1_0 (ZAPATR_R13017, A0A7L3FF60), Siah3 (ZAPATR_R14069, A0A7L3FFW0), Kctd21 (ZAPATR_R11907, A0A7L3FGI9), Rnf182_0 (ZAPATR_R07562, A0A7L3FGT7), Socs7 (ZAPATR_R09448, A0A7L3FGV4), Rad18 (ZAPATR_R07333, A0A7L3FHD9), Ubr3 (ZAPATR_R06715, A0A7L3FHL2), March11 (ZAPATR_R05286, A0A7L3FHS9), Rnf114 (ZAPATR_R11852, A0A7L3FHY5), Socs3 (ZAPATR_R04933, A0A7L3FIM7), Herc2 (ZAPATR_R02054, A0A7L3FJ55), Asb4 (ZAPATR_R06410, A0A7L3FJF5), Cul4a (ZAPATR_R01897, A0A7L3FJN6), Uba6 (ZAPATR_R11272, A0A7L3FKA2), Cul1 (ZAPATR_R02594, A0A7L3FKD0), Fbxo25 (ZAPATR_R04848, A0A7L3FKI9), Klhl3 (ZAPATR_R01772, A0A7L3FKM0), Dtx2 (ZAPATR_R10430, A0A7L3FL51), Rnf182_1 (ZAPATR_R09210, A0A7L3FLM9), Fbxo5 (ZAPATR_R13303, A0A7L3FLN9), Uhrf1 (ZAPATR_R08445, A0A7L3FLS9), Ubr2 (ZAPATR_R03846, A0A7L3FM20), Anapc16 (ZAPATR_R13534, A0A7L3FMF1), Socs5 (ZAPATR_R01973, A0A7L3FMQ4), Sh3rf1 (ZAPATR_R00825, A0A7L3FN35), Ltn1_1 (ZAPATR_R05031, A0A7L3FNX4), Asb14 (ZAPATR_R00797, A0A7L3FPL9), Socs1_0 (ZAPATR_R13742, A0A7L3FPN6), Rnf152 (ZAPATR_R05291, A0A7L3FPU5), Neurl2 (ZAPATR_R07246, A0A7L3FQ46), Mkrn1 (ZAPATR_R10286, A0A7L3FQC0), Klhl36 (ZAPATR_R03366, A0A7L3FQI5), Ltn1_2 (ZAPATR_R05032, A0A7L3FQQ9), Wsb1 (ZAPATR_R12633, A0A7L3FQT4), Spsb3 (ZAPATR_R02491, A0A7L3FQW7), Socs6 (ZAPATR_R06873, A0A7L3FQZ6), Znrf3 (ZAPATR_R02407, A0A7L3FSV1), Smurf1 (ZAPATR_R07395, A0A7L3FT71), Asb11 (ZAPATR_R05687, A0A7L3FTI1), Ube4a (ZAPATR_R12493, A0A7L3FTS5), Asb2 (ZAPATR_R06096, A0A7L3FTZ0), Spop (ZAPATR_R11661, A0A7L3FUE0), Ubac1 (ZAPATR_R10191, A0A7L3FUU3), Asb15 (ZAPATR_R12555, A0A7L3FUW5), Mylip (ZAPATR_R00899, A0A7L3FV17), Mib1 (ZAPATR_R11939, A0A7L3FV43), Rnf185 (ZAPATR_R10200, A0A7L3FVK6), Rnf2 (ZAPATR_R03321, A0A7L3FVW5), Fbxo32 (ZAPATR_R00541, A0A7L3FW83), Rnf146 (ZAPATR_R11647, A0A7L3FWI3), Cul3 (ZAPATR_R02946, A0A7L3FWP1), Asb9 (ZAPATR_R05681, A0A7L3FWR4), Socs4 (ZAPATR_R07721, A0A7L3FWT9), Asb6 (ZAPATR_R05412, A0A7L3FX17), Traf6 (ZAPATR_R11825, A0A7L3FX75), Klhl17 (ZAPATR_R07208, A0A7L3FXT4), Dtx4 (ZAPATR_R06063, A0A7L3FXW1), Fbxo31 (ZAPATR_R07655, A0A7L3FXZ9), Cbl (ZAPATR_R05602, A0A7L3FYJ5), Prpf19 (ZAPATR_R12304, A0A7L3FYN7), Asb10 (ZAPATR_R06624, A0A7L3FZ59), Rnf20 (ZAPATR_R07793, A0A7L3FZM8), Klhl25 (ZAPATR_R11280, A0A7L3FZQ9)
